Protein homeostasis > ubiquitin-proteasome system > 26S proteasome > regulation
Solanum tuberosum, MapMan bin assignment (PLAZA 5.0)

Identifier: 19.2.5.3
Parent bin: Protein homeostasis > ubiquitin-proteasome system > 26S proteasome
Child terms with annotated genes: Protein homeostasis > ubiquitin-proteasome system > 26S proteasome > regulation > regulatory protein (PTRE1) (1)

Protein homeostasis > ubiquitin-proteasome system > 26S proteasome > regulation > regulatory protein (PTRE1) (1):
- LOC102587438 (probable proteasome inhibitor)
